Pyridoxal phosphate biosynthesis in Desulfofarcimen acetoxidans DSM 771

Genome GCF_000024205.1 (Clostridia); 3 of 8 orthologous groups present.

- dxs, Deoxyxylulose-5-phosphate synthase (COG1154; EC 2.2.1.7): DTOX_RS12645 (WP_015758072.1, 633 aa)
  D-glyceraldehyde 3-phosphate + pyruvate + H(+) = 1-deoxy-D-xylulose 5-phosphate + CO2
- SNZ1, Pyridoxal 5'-phosphate synthase subunit PdxS (COG0214; EC 4.3.3.6): DTOX_RS21010 (WP_015759680.1, 294 aa)
  aldehydo-D-ribose 5-phosphate + D-glyceraldehyde 3-phosphate + L-glutamine = pyridoxal 5'-phosphate + L-glutamate + phosphate + 3 H2O + H(+)
- SNZ2, Pyridoxal 5'-phosphate synthase subunit PdxT (glutamine amidotransferase) (COG0311; EC 4.3.3.6): DTOX_RS21005 (WP_015759679.1, 191 aa)
  aldehydo-D-ribose 5-phosphate + D-glyceraldehyde 3-phosphate + L-glutamine = pyridoxal 5'-phosphate + L-glutamate + phosphate + 3 H2O + H(+)
Not found in this genome: PdxB (COG1052), pdxA (COG1995), pdxJ (COG0854), pdxK (COG2240), pdxH (COG0259)
